1,4-dihydroxy-2-naphthoate biosynthesis in Geobacillus kaustophilus HTA426

Class: Quinol/quinone metabolism. Proteins placed by automatic annotation (unreviewed entries).

Sub-pathway: 1,4-dihydroxy-2-naphthoate from chorismate
Step 1 of 7: isochorismate synthase (EC 5.4.4.2). Genes: menF (GK2876, Q5KVX5)
  chorismate = isochorismate [RHEA:18985]
Step 3 of 7: 2-succinyl-6-hydroxy-2,4-cyclohexadiene-1-carboxylate synthase (EC 4.2.99.20). Genes: menH (GK2874, Q5KVX7)
  5-enolpyruvoyl-6-hydroxy-2-succinyl-cyclohex-3-ene-1-carboxylate = (1R,6R)-6-hydroxy-2-succinyl-cyclohexa-2,4-diene-1-carboxylate + pyruvate [RHEA:25597]
Step 6 of 7: 1,4-dihydroxy-2-naphthoyl-CoA synthase (EC 4.1.3.36). Genes: menB (GK2873, Q5KVX8)
  2-succinylbenzoyl-CoA + H(+) = 1,4-dihydroxy-2-naphthoyl-CoA + H2O [RHEA:26562]
